Purine salvage in Algicella marina 9Alg 56

Genome GCF_009931615.1 (Alphaproteobacteria); 4 of 5 orthologous groups present.

- XapA, Purine nucleoside phosphorylase (COG0005; EC 2.4.2.1): GO499_RS10955 (WP_161862216.1, 291 aa), GO499_RS14200 (WP_161862788.1, 266 aa)
- Apt, Adenine/guanine phosphoribosyltransferases (COG0503; EC 2.4.2.7): GO499_RS10960 (WP_284154991.1, 157 aa)
- HptA, Hypoxanthine-guanine phosphoribosyltransferase (COG0634; EC 2.4.2.8): GO499_RS05405 (WP_161861236.1, 182 aa)
- Hpt1, Hypoxanthine phosphoribosyltransferase (COG2236; EC  2.4.2.8;EC 2.4.2.22): GO499_RS07085 (WP_161861543.1, 169 aa)
Not found in this genome: DeoD (COG0813)
